Terpenoid backbone biosynthesis - Fructilactobacillus myrtifloralis
KEGG pathway fmt00900
Organism: Fructilactobacillus myrtifloralis (Prokaryotes > Bacteria > Bacilli > Fructilactobacillus)
The steps and any description are KEGG's general ones. This genome's genes are matched to them by orthology.
Only part of this genome's gene assignments is listed here.
Class: Metabolism > Metabolism of terpenoids and polyketides

C10-C20 isoprenoid biosynthesis, bacteria (module M00364, complete in this genome)
Step 1: Dimethylallyl diphosphate + Isopentenyl diphosphate => Geranyl diphosphate. Dimethylallyl diphosphate + Isopentenyl diphosphate <=> Diphosphate + Geranyl diphosphate (R01658, EC 2.5.1.1). Catalysed by geranylgeranyl diphosphate synthase, type II: M3M35_01070.
Step 2: Geranyl diphosphate + Isopentenyl diphosphate => trans,trans-Farnesyl diphosphate. Geranyl diphosphate + Isopentenyl diphosphate <=> Diphosphate + trans,trans-Farnesyl diphosphate (R02003, EC 2.5.1.10). Catalysed by geranylgeranyl diphosphate synthase, type II: M3M35_01070.
Step 3: trans,trans-Farnesyl diphosphate + Isopentenyl diphosphate => Geranylgeranyl diphosphate. trans,trans-Farnesyl diphosphate + Isopentenyl diphosphate <=> Diphosphate + Geranylgeranyl diphosphate (R02061, EC 2.5.1.29). Catalysed by geranylgeranyl diphosphate synthase, type II: M3M35_01070.

C5 isoprenoid biosynthesis, mevalonate pathway (module M00095, partly present)
Step 1: Acetyl-CoA <=> Acetoacetyl-CoA. 2 Acetyl-CoA <=> CoA + Acetoacetyl-CoA (R00238, EC 2.3.1.9). Catalysed by acetyl-CoA C-acetyltransferase: M3M35_04495.
Step 2: Acetoacetyl-CoA + Acetyl-CoA => (S)-3-Hydroxy-3-methylglutaryl-CoA. Reaction R01978.
Step 3: (S)-3-Hydroxy-3-methylglutaryl-CoA => (R)-Mevalonate. Reaction R02082.
Step 4: (R)-Mevalonate => (R)-5-Phosphomevalonate. ATP + (R)-Mevalonate <=> ADP + (R)-5-Phosphomevalonate (R02245, EC 2.7.1.36). Catalysed by mevalonate kinase: mvk (M3M35_01250).
Step 5: (R)-5-Phosphomevalonate => (R)-5-Diphosphomevalonate. Reaction R03245.
Step 6: (R)-5-Diphosphomevalonate => Isopentenyl diphosphate. ATP + (R)-5-Diphosphomevalonate <=> ADP + Orthophosphate + Isopentenyl diphosphate + CO2 (R01121, EC 4.1.1.33). Catalysed by diphosphomevalonate decarboxylase: mvaD (M3M35_01245).
Step 7: Isopentenyl diphosphate <=> Dimethylallyl diphosphate (R01123, EC 5.3.3.2). Catalysed by isopentenyl-diphosphate Delta-isomerase: fni (M3M35_01235).

Modules complete in this genome
  C10-C20 isoprenoid biosynthesis, bacteria (M00364)
